# Chromatin organisation > post-translational histone modification > histone lysine methylation > class-I histone methyltransferase activities > PRC2 histone methylation complex > associated protein factors > chromatin-silencing modulator (ALP1)

Organism: Lotus japonicus
Source: MapMan bin assignment (PLAZA 5.0)

Genes assigned to this bin (1):
- Lj1g0028062

Identifier: 12.3.3.2.1.2.4
Parent bin: Chromatin organisation > post-translational histone modification > histone lysine methylation > class-I histone methyltransferase activities > PRC2 histone methylation complex > associated protein factors
